A KEGG organism pathway
Organism: Flavobacterium pectinovorum (Prokaryotes > Bacteria > Bacteroidota > Flavobacterium)
Projected from a reference pathway through KEGG orthologs, so not all of it need apply to this organism.

## Reactions
- D-Glucose 1-phosphate => dTDP-glucose. dTTP + D-Glucose 1-phosphate <=> Diphosphate + dTDP-glucose (R02328, EC 2.7.7.24). Catalysed by glucose-1-phosphate thymidylyltransferase: rfbA (Q1W71_13535), Q1W71_17545.
- dTDP-glucose => dTDP-4-oxo-6-deoxy-D-glucose. dTDP-glucose <=> dTDP-4-oxo-6-deoxy-D-glucose + H2O (R06513, EC 4.2.1.46). Catalysed by dTDP-glucose 4,6-dehydratase: Q1W71_13635, rfbB (Q1W71_13655), Q1W71_17405.

Name of this pathway: Acarbose and validamycin biosynthesis - Flavobacterium pectinovorum
KEGG pathway fpec00525
Class: Metabolism > Biosynthesis of other secondary metabolites
